A KEGG organism pathway
Organism: Pseudopropionibacterium propionicum (Prokaryotes > Bacteria > Actinomycetota > Arachnia)
Derived from the reference map by orthology, which does not show that the pathway is active here.

Reactions:
  D-Glucose 1-phosphate => dTDP-glucose. dTTP + D-Glucose 1-phosphate <=> Diphosphate + dTDP-glucose (R02328, EC 2.7.7.24). Catalysed by glucose-1-phosphate thymidylyltransferase: HMPREF9154_2428.
  D-Glucose 1-phosphate <=> D-Glucose 6-phosphate (R08639, EC 5.4.2.2). Catalysed by phosphoglucomutase: pgm (HMPREF9154_1435).
  myo-Inositol => 2,4,6/3,5-Pentahydroxycyclohexanone. myo-Inositol + NAD+ <=> 2,4,6/3,5-Pentahydroxycyclohexanone + NADH + H+ (R01183, EC 1.1.1.18). Catalysed by myo-inositol 2-dehydrogenase / D-chiro-inositol 1-dehydrogenase: idhA (HMPREF9154_0128), HMPREF9154_0169.
  D-Glucose => D-Glucose 6-phosphate. ATP + D-Glucose <=> ADP + D-Glucose 6-phosphate (R00299, EC 2.7.1.2). Catalysed by glucokinase: HMPREF9154_0309.

The pathway described above: Streptomycin biosynthesis - Pseudopropionibacterium propionicum
KEGG pathway ppc00521
Class: Metabolism > Biosynthesis of other secondary metabolites
